Glycerophospholipid metabolism in Echinicola strongylocentroti

Class: Membrane lipid metabolism. Proteins placed by automatic annotation (unreviewed entries).

Member: glycerol-3-phosphate dehydrogenase [NAD(P)(+)] (EC 1.1.1.94); glycerol-3-phosphate dehydrogenase (NAD(+)) (EC 1.1.1.8). Genes: gpsA (DN752_08130, A0A2Z4IHR7)
  sn-glycerol 3-phosphate + NAD(+) = dihydroxyacetone phosphate + NADH + H(+) [RHEA:11092]
  sn-glycerol 3-phosphate + NADP(+) = dihydroxyacetone phosphate + NADPH + H(+) [RHEA:11096]
